Pathway: Cationic antimicrobial peptide (CAMP) resistance - Spirosoma sp. KCTC 42546
KEGG pathway spik01503
Organism: Spirosoma sp. KCTC 42546 (Prokaryotes > Bacteria > Bacteroidota > Spirosoma)
Genes are placed on KEGG's reference pathway by orthology. The organism may not use every step.
Only part of this genome's gene assignments is listed here.
Class: Human Diseases > Drug resistance: antimicrobial

Cationic antimicrobial peptides (CAMPs) play an important role in host defense against microbial infection and are key components of the innate immune response. These are found among all classes of life ranging from prokaryotes to humans. In addition to the natural peptides, thousands of synthetic variants have been produced. CAMPs weaken the integrity of the bacterial inner and outer membranes and subsequently kill bacterial cells. On the other hand, bacteria have developed a number of mechanisms against CAMPs. These resistance mechanisms include decreased affinity to CAMPs by substitution of anionic cell surface constituents with cationic molecules; biosynthesis and crosslinking of cell envelope components; external trapping mechanisms that bind or neutralize the CAMPs by direct secretion of proteins, or the release of CAMPs binding molecules from the host cell surface; membrane efflux pumps; and production of peptidases.

Interactions and regulation (reference wiring, genes placed by orthology):
* EXU85_04385 [acrA]/EXU85_16005 [acrA] binds EXU85_29000 [acrB].
* The complex of EXU85_04385 [acrA]/EXU85_16005 [acrA] + EXU85_29000 [acrB] binds EXU85_07640 [tolC]/EXU85_10290 [tolC].
* lpxA activates KDO2-lipid A.

Genes:
* lpxA (EXU85_04015): acyl-ACP--UDP-N-acetylglucosamine O-acyltransferase [K00677; EC 2.3.1.129]
* EXU85_28410: N-acetylmuramoyl-L-alanine amidase [K01448; EC 3.5.1.28]
* EXU85_32470: N-acetylmuramoyl-L-alanine amidase [K01448; EC 3.5.1.28]
* EXU85_04385: efflux RND transporter periplasmic adaptor subunit [K03585]
* EXU85_16005: efflux RND transporter periplasmic adaptor subunit [K03585]
* EXU85_00145: Do family serine endopeptidase [K04771; EC 3.4.21.107]
* EXU85_10330: trypsin-like peptidase domain-containing protein [K04771; EC 3.4.21.107]
* EXU85_07640: TolC family protein [K12340]
* EXU85_10290: TolC family protein [K12340]
* EXU85_29000: efflux RND transporter permease subunit [K18138]
